Protein glycosylation in Actinomyces bowdenii

Class: Protein modification. Proteins placed by automatic annotation (unreviewed entries).

Other members. Genes: EII10_06800 (A0A3P1V9V0)
